Gut microbiome atlas model msp_1273: Phenylalanine, tyrosine and tryptophan biosynthesis
Organism: unclassified Bacteroidales (metagenomic species pangenome msp_1273)
11 reactions.
The model file names no subsystems; reactions are grouped by the subsystem or pathway that their identifiers have in BiGG, VMH, KEGG or MetaCyc, so a group may be only a fragment of its pathway.

1. L-Arogenate hydro-lyase (decarboxylating), EC 4.2.1.51, 4.2.1.91
   H+ + Pretyrosine → H2O + CO2 + L-Phenylalanine  (cytosol)

2. Phosphoenolpyruvate:D-erythrose-4-phosphate, EC 2.5.1.54, 4.1.2.15
   H2O + Phosphoenolpyruvate + D-Erythrose4-phosphate → Phosphate + H+ + DAHP  (cytosol)

3. 2-Dehydro-3-deoxy-D-arabino-heptonate 7-phosphate phosphate-lyase, EC 4.2.3.4, 4.6.1.3
   DAHP → Phosphate + H+ + 5-Dehydroquinate  (cytosol)

4. Quinate:NAD+ 5-oxidoreductase, EC 1.1.1.24, 1.1.1.282
   NADH + H+ + 5-Dehydroquinate → NAD + Quinate  (cytosol)

5. 3-Dehydroquinate hydro-lyase, EC 4.2.1.10
   5-Dehydroquinate → H2O + 3-Dehydroshikimate  (cytosol)

6. Shikimate:NADP+ 5-oxidoreductase, EC 1.1.1.25, 1.1.1.282
   NADP + Shikimate ⇌ NADPH + H+ + 3-Dehydroshikimate  (cytosol)

7. ATP:shikimate 3-phosphotransferase, EC 2.7.1.71
   ATP + Shikimate → ADP + 3-phosphoshikimate  (cytosol)

8. Phosphoenolpyruvate:3-phosphoshikimate, EC 2.5.1.19
   Phosphoenolpyruvate + 3-phosphoshikimate ⇌ Phosphate + H+ + 5-O--1-Carboxyvinyl-3-phosphoshikimate  (cytosol)

9. 5-O-(1-Carboxyvinyl)-3-phosphoshikimate phosphate-lyase, EC 4.2.3.5
   5-O--1-Carboxyvinyl-3-phosphoshikimate → Phosphate + H+ + Chorismate  (cytosol)

10. Chorismate pyruvatemutase, EC 5.4.99.5
   Chorismate → Prephenate  (cytosol)

11. Prephenate hydro-lyase (decarboxylating), EC 4.2.1.51, 4.2.1.91
   H+ + Prephenate → H2O + CO2 + Phenylpyruvate  (cytosol)